Carbohydrate-active enzymes of one genome, by CAZy family (locus or protein name [GenBank protein]).
GlycosylTransferases (GT) in 2 proteins

GT32 (1): MarDSR_402 [WNL50441.1]
GTnc (1): MarDSR_084 [WNL50123.1]

This is Marseillevirus sp..